Organism: Calonectris borealis. Proteins placed by automatic annotation (unreviewed entries).

Other members. Genes: Pias2 (CALBOR_R09631, A0A7L3XBQ0), Pias1_1 (CALBOR_R13630, A0A7L3XQM1), Pias3 (CALBOR_R14480, A0A7L3XUC8), Nsmce2 (CALBOR_R12312, A0A7L3Y006)

Pathway: protein sumoylation (protein modification) in Calonectris borealis.
